Clusters of the STRING functional association network
Organism: Chromohalobacter israelensis DSM 3043

Mixed, incl. Cell aggregation, and NAD+ kinase activity: CSAL_RS10805, CSAL_RS16980, CSAL_RS10820, rnt, CSAL_RS12350, CSAL_RS12690, yegS, CSAL_RS12710, CSAL_RS12715, CSAL_RS12720, CSAL_RS12725, CSAL_RS15885, dtd
Mixed, incl. NAD+ kinase activity, and Drug resistance transporter Bcr/CmlA subfamily: yegS, CSAL_RS12710, CSAL_RS12715, CSAL_RS12720, CSAL_RS12725
Mixed, incl. Phospholipid transport, and Positive regulation of cellular process: CSAL_RS01995, prlC, CSAL_RS02005, CSAL_RS02010, zntR, CSAL_RS06630, CSAL_RS06635, CSAL_RS06645, CSAL_RS06650, CSAL_RS06655, CSAL_RS06660, CSAL_RS06665, CSAL_RS06670, CSAL_RS06675, CSAL_RS07165, CSAL_RS07460, CSAL_RS07465, CSAL_RS07470, CSAL_RS07475, sohB, CSAL_RS09850, CSAL_RS10460, CSAL_RS10465, rraA, CSAL_RS11280, CSAL_RS11285, CSAL_RS11290, mlaD, mlaE, CSAL_RS11305, hpf, ptsN, rapZ, CSAL_RS11355, mgtE, CSAL_RS12135, CSAL_RS12140, ptsP, rppH, CSAL_RS13060
Mixed, incl. Phospholipid transport, and Carbohydrate import across plasma membrane: CSAL_RS07460, CSAL_RS07465, CSAL_RS07470, CSAL_RS07475, sohB, CSAL_RS09850, CSAL_RS10460, CSAL_RS10465, rraA, CSAL_RS11280, CSAL_RS11285, CSAL_RS11290, mlaD, mlaE, CSAL_RS11305, hpf, ptsN, rapZ, CSAL_RS11355, mgtE, ptsP, rppH, CSAL_RS13060
Mixed, incl. Phospholipid transport, and Positive regulation of RNA metabolic process: CSAL_RS07460, CSAL_RS07465, CSAL_RS07470, CSAL_RS07475, CSAL_RS10460, CSAL_RS10465, rraA, CSAL_RS11280, CSAL_RS11285, CSAL_RS11290, mlaD, mlaE, CSAL_RS11305, hpf, ptsN, rapZ, CSAL_RS11355, mgtE
Phospholipid transport, and Carbohydrate import across plasma membrane: CSAL_RS11280, CSAL_RS11285, CSAL_RS11290, mlaD, mlaE, CSAL_RS11305, hpf, ptsN, rapZ, CSAL_RS11355, mgtE
Phospholipid transport: CSAL_RS11285, CSAL_RS11290, mlaD, mlaE, CSAL_RS11305
Carbohydrate import across plasma membrane, and Regulation of cellular catabolic process: hpf, ptsN, rapZ, CSAL_RS11355, mgtE
Mixed, incl. Positive regulation of RNA biosynthetic process, and Aldolase/RraA: CSAL_RS07460, CSAL_RS07465, CSAL_RS07470, CSAL_RS07475, CSAL_RS10460, CSAL_RS10465, rraA
Mixed, incl. Peptidase S49, and NUDIX hydrolase: sohB, CSAL_RS09850, ptsP, rppH, CSAL_RS13060
Mixed, incl. Prokaryotic cytochrome b561, and Positive regulation of cellular process: CSAL_RS01995, prlC, CSAL_RS02005, CSAL_RS02010, zntR, CSAL_RS06630, CSAL_RS06635, CSAL_RS06645, CSAL_RS06650, CSAL_RS06655, CSAL_RS06660, CSAL_RS06665, CSAL_RS06670, CSAL_RS06675, CSAL_RS07165, CSAL_RS12135, CSAL_RS12140
Mixed, incl. Prokaryotic cytochrome b561, and Copper ion binding: zntR, CSAL_RS06630, CSAL_RS06635, CSAL_RS06645, CSAL_RS06650, CSAL_RS06655, CSAL_RS06660, CSAL_RS06665, CSAL_RS06670, CSAL_RS06675, CSAL_RS07165
Mixed, incl. Calcineurin-like phosphoesterase, and Protein repair: CSAL_RS06645, CSAL_RS06650, CSAL_RS06655, CSAL_RS06660, CSAL_RS06665
Mixed, incl. RF-1 domain, and Methyltransferase HemK-like: lolB, CSAL_RS07780, prfA, prmC, CSAL_RS07805
Mixed, incl. Gamma carbonic anhydrase-like, and Metallopeptidase, catalytic domain superfamily: CSAL_RS01995, prlC, CSAL_RS02005, CSAL_RS02010, CSAL_RS12135, CSAL_RS12140
Mixed, incl. Phosphate acyltransferases, and AMP-binding, conserved site: uppP, rsmJ, CSAL_RS07430, CSAL_RS07435, CSAL_RS07450, CSAL_RS09200, CSAL_RS09205, CSAL_RS09210, yihG, CSAL_RS09220, CSAL_RS09245, CSAL_RS15265, CSAL_RS15275, CSAL_RS15280
Mixed, incl. AMP binding, and Synthesis and degradation of ketone bodies: CSAL_RS09205, CSAL_RS09210, yihG, CSAL_RS09220, CSAL_RS09245
Mixed, incl. Metalloenzyme, LuxS/M16 peptidase-like, and Transmembrane secretion effector: CSAL_RS07430, CSAL_RS07435, CSAL_RS07450, CSAL_RS15265, CSAL_RS15275, CSAL_RS15280
Mostly uncharacterized, incl. Cell pole, and Ferritin-like domain: CSAL_RS04105, CSAL_RS05315, rsmI, CSAL_RS11205, CSAL_RS11210, CSAL_RS11220, CSAL_RS17295, bfr, CSAL_RS14675, CSAL_RS14680, Csal_2903, CSAL_RS14695, CSAL_RS17320
Mixed, incl. Cell pole, and RNA 2-O-methyltransferase activity: CSAL_RS04105, CSAL_RS05315, rsmI, CSAL_RS11205, CSAL_RS11210, CSAL_RS11220, CSAL_RS17295
Mixed, incl. Ferritin-like domain, and Heme catabolic process: bfr, CSAL_RS14675, CSAL_RS14680, Csal_2903, CSAL_RS14695, CSAL_RS17320
Flagellar assembly, and Taxis: CSAL_RS00175, CSAL_RS00640, CSAL_RS00885, fliD, CSAL_RS17775, CSAL_RS05600, CSAL_RS17715, CSAL_RS07635, CSAL_RS17575, fliE, fliF, fliG, CSAL_RS09940, fliI, fliJ, CSAL_RS16955, fliL, fliM, fliN, fliO, fliP, fliQ, fliR, flgL, flgK, flgJ, flgI, flgH, flgG, CSAL_RS10025, CSAL_RS10030, CSAL_RS10035, flgC, flgB, flgA, flgM, CSAL_RS10060, CSAL_RS10085, CSAL_RS10105, fliA, flhF, flhA, flhB, cheZ, cheY, CSAL_RS10250, cheB, CSAL_RS10260, CSAL_RS17785, cheW, cheA, motB, motA, flhC, flhD, CSAL_RS10300, fliK, fliT, fliS, CSAL_RS14065
Flagellar assembly: fliD, CSAL_RS17715, CSAL_RS07635, fliE, fliF, fliG, CSAL_RS09940, fliI, fliJ, CSAL_RS16955, fliL, fliM, fliN, fliO, fliP, fliQ, fliR, flgL, flgK, flgJ, flgI, flgH, flgG, CSAL_RS10025, CSAL_RS10030, CSAL_RS10035, flgC, flgB, flgA, flgM, CSAL_RS10060, CSAL_RS10085, fliA, flhF, flhA, flhB, motB, motA, flhC, flhD, CSAL_RS10300, fliK, fliT, fliS
Flagellar assembly: fliD, CSAL_RS17715, CSAL_RS07635, fliE, fliF, fliG, CSAL_RS09940, fliI, fliJ, CSAL_RS16955, fliL, fliM, fliN, fliO, fliP, fliQ, fliR, flgL, flgK, flgJ, flgI, flgH, flgG, CSAL_RS10025, CSAL_RS10030, CSAL_RS10035, flgC, flgB, flgA, flgM, CSAL_RS10060, CSAL_RS10085, fliA, flhF, flhA, flhB, motB, motA, fliS
Flagellar assembly: fliD, fliE, fliF, fliG, CSAL_RS09940, fliI, fliJ, CSAL_RS16955, fliL, fliM, fliN, fliO, fliP, fliQ, fliR, flgL, flgK, flgJ, flgI, flgH, flgG, CSAL_RS10025, CSAL_RS10030, CSAL_RS10035, flgC, flgB, flgA, flgM, CSAL_RS10085, fliA, flhF, flhA, flhB, fliS
Bacterial-type flagellum: fliE, fliF, fliG, CSAL_RS09940, fliI, fliJ, CSAL_RS16955, fliL, fliM, fliN, fliO, fliP, fliQ, fliR, flgL, flgK, flgJ, flgI, flgH, flgG, CSAL_RS10025, CSAL_RS10030, CSAL_RS10035, flgC, flgB, flgA
Cytoskeletal motor activity, and Bacterial-type flagellum basal body: fliE, fliF, fliG, CSAL_RS09940, fliI, fliJ, CSAL_RS16955, fliL, fliM, fliN, fliO, fliP, fliQ, fliR
Cytoskeletal motor activity: fliE, fliF, fliG, CSAL_RS09940, fliI
SpoA-like superfamily, and Bacterial flagellum protein export: fliM, fliN, fliP, fliQ, fliR
Flagellar basal body rod protein, N-terminal, and Bacterial-type flagellum basal body, distal rod: flgL, flgK, flgJ, flgI, flgH, flgG, CSAL_RS10025, CSAL_RS10030, CSAL_RS10035, flgC, flgB
Flagellar basal body rod protein, N-terminal: CSAL_RS10025, CSAL_RS10030, CSAL_RS10035, flgC, flgB
Secreted, and Sigma-70 region 3: fliD, flgM, CSAL_RS10085, fliA, fliS
Mixed, incl. mRNA processing, and Protein processing: lepA, lepB, rnc, era, recO
Regulation of organelle assembly, and FlhB HrpN YscU SpaS Family: flhC, flhD, CSAL_RS10300, fliK, fliT
Bacterial chemotaxis: CSAL_RS00175, CSAL_RS00640, CSAL_RS00885, CSAL_RS17775, CSAL_RS05600, CSAL_RS17575, CSAL_RS10105, cheZ, cheY, CSAL_RS10250, cheB, CSAL_RS10260, CSAL_RS17785, cheW, cheA, CSAL_RS14065
Bacterial chemotaxis: CSAL_RS00175, CSAL_RS00885, CSAL_RS17775, cheZ, cheY, CSAL_RS10250, cheB, CSAL_RS10260, CSAL_RS17785, cheW, cheA
CheW-like domain, and Phosphorelay response regulator activity: cheB, CSAL_RS10260, CSAL_RS17785, cheW, cheA
Signal transduction, and GGDEF domain: CSAL_RS00520, CSAL_RS00525, CSAL_RS00530, CSAL_RS00535, CSAL_RS17095, CSAL_RS02335, CSAL_RS03465, CSAL_RS03470, CSAL_RS16850, CSAL_RS16855, CSAL_RS03750, CSAL_RS03755, CSAL_RS04080, CSAL_RS04245, CSAL_RS04420, CSAL_RS04435, CSAL_RS04600, CSAL_RS04655, CSAL_RS04825, CSAL_RS04965, CSAL_RS04970, CSAL_RS05430, CSAL_RS05435, CSAL_RS05440, CSAL_RS05445, CSAL_RS06680, CSAL_RS07350, CSAL_RS07360, CSAL_RS07365, CSAL_RS16915, CSAL_RS08190, CSAL_RS08325, CSAL_RS16920, CSAL_RS08475, CSAL_RS08735, CSAL_RS09030, CSAL_RS09035, CSAL_RS16970, uvrY, CSAL_RS10905, CSAL_RS12240, CSAL_RS12245, CSAL_RS12875, CSAL_RS12975, CSAL_RS17755, CSAL_RS13145, CSAL_RS13150, CSAL_RS13500, CSAL_RS14320, CSAL_RS14470, CSAL_RS14555, CSAL_RS15320, CSAL_RS15325, CSAL_RS15330, CSAL_RS15335, phoB, phoR, CSAL_RS16530
Signal transduction, and GGDEF domain: CSAL_RS17095, CSAL_RS02335, CSAL_RS03465, CSAL_RS03470, CSAL_RS16850, CSAL_RS16855, CSAL_RS03750, CSAL_RS03755, CSAL_RS04080, CSAL_RS04245, CSAL_RS04420, CSAL_RS04435, CSAL_RS04600, CSAL_RS04655, CSAL_RS04825, CSAL_RS04965, CSAL_RS04970, CSAL_RS05430, CSAL_RS05445, CSAL_RS06680, CSAL_RS07350, CSAL_RS07360, CSAL_RS07365, CSAL_RS16915, CSAL_RS08190, CSAL_RS08325, CSAL_RS16920, CSAL_RS08475, CSAL_RS08735, CSAL_RS09030, CSAL_RS09035, CSAL_RS16970, uvrY, CSAL_RS10905, CSAL_RS12240, CSAL_RS12245, CSAL_RS12875, CSAL_RS12975, CSAL_RS17755, CSAL_RS13145, CSAL_RS13150, CSAL_RS13500, CSAL_RS14320, CSAL_RS14470, CSAL_RS14555, CSAL_RS15320, CSAL_RS15325, CSAL_RS15330, CSAL_RS15335, phoB, phoR, CSAL_RS16530
GGDEF domain, and Histidine Phosphotransfer domain: CSAL_RS17095, CSAL_RS02335, CSAL_RS16850, CSAL_RS16855, CSAL_RS04080, CSAL_RS04245, CSAL_RS04420, CSAL_RS04435, CSAL_RS04600, CSAL_RS04655, CSAL_RS04825, CSAL_RS05430, CSAL_RS05445, CSAL_RS06680, CSAL_RS08190, CSAL_RS08325, CSAL_RS16920, CSAL_RS08475, CSAL_RS08735, CSAL_RS16970, uvrY, CSAL_RS10905, CSAL_RS12875, CSAL_RS12975, CSAL_RS13500, CSAL_RS14320, CSAL_RS14470, CSAL_RS14555, CSAL_RS15320, CSAL_RS15325, CSAL_RS16530
